N(7)-methylguanine-tRNA biosynthesis in Chryseobacterium antibioticum

Class: tRNA modification. Proteins placed by automatic annotation (unreviewed entries).

Member: tRNA (guanine(46)-N(7))-methyltransferase (EC 2.1.1.33). Genes: trmB (HHL23_01245, A0A7Y0AJM6)
  guanosine(46) in tRNA + S-adenosyl-L-methionine = N(7)-methylguanosine(46) in tRNA + S-adenosyl-L-homocysteine [RHEA:42708]
